# Solute transport > carrier-mediated transport > VIT family > iron cation transporter (VTL)

Organism: Zea mays
Source: MapMan bin assignment (MapMan store resource 537)

Genes assigned to this bin (5):
LOC100285545 LOC100383083 LOC103628775 LOC103641884 LOC103642220

Identifier: 24.2.12.3
Parent bin: Solute transport > carrier-mediated transport > VIT family
